Organism: Punica granatum
Source: MapMan bin assignment (PLAZA 5.0)

Genes assigned to this bin (1):
- PGR042G1059

MapMan bin: DNA damage response > nucleotide excision repair (NER) > XPF-ERCC1 DNA repair endonuclease complex > endonuclease component XPF
Identifier: 14.6.4.1
Parent bin: DNA damage response > nucleotide excision repair (NER) > XPF-ERCC1 DNA repair endonuclease complex
